One subsystem of EMBL GEMs Terribacillus aidingensis MP602, a genome-scale metabolic model of Terribacillus aidingensis MP602: 10 reactions and 1 gene.
The model file names no subsystems; reactions are grouped by the subsystem or pathway that their identifiers have in BiGG, VMH, KEGG or MetaCyc, so a group may be only a fragment of its pathway.

reaction | equation | compartment | EC | gene rule | PMID
3 Hydroxyacyl ACPCoA Transacylase | (R)-3-Hydroxydecanoyl-[acyl-carrier protein] + CoA <-> Acyl carrier protein + (R)-Hydroxydecanoyl-CoA | cytosol | - | - | -
3 Hydroxyacyl ACPCoA Transacylase | (R)-3-Hydroxydodecanoyl-[acyl-carrier protein] + CoA <-> Acyl carrier protein + (R)-3-Hydroxydodecanoyl-CoA | cytosol | - | - | -
3 Hydroxyacyl ACPCoA Transacylase | (R)-3-Hydroxytetradecanoyl-[acyl-carrier protein] + CoA <-> Acyl carrier protein + (R)-3-hydroxytetradecanoyl-coa | cytosol | - | - | -
3 Hydroxyacyl ACPCoA Transacylase | (R)-3-Hydroxyhexanoyl-[acyl-carrier protein] + CoA <-> Acyl carrier protein + (R)-Hydroxyhexanoyl-CoA | cytosol | - | - | -
3 Hydroxyacyl ACPCoA Transacylase | (R)-3-Hydroxyoctanoyl-[acyl-carrier protein] + CoA <-> Acyl carrier protein + (R)-Hydroxyoctanoyl-CoA | cytosol | - | - | -
3R  3 Hydroxyacyl CoANADP oxidoreductase | 3-Oxooctanoyl-CoA + H+ + NADPH <-> NADP+ + (R)-Hydroxyoctanoyl-CoA | cytosol | 1.1.1.36 | WP_038558327.1 | -
3R  3 Hydroxyacyl CoANADP oxidoreductase | 3-Oxohexanoyl-CoA + H+ + NADPH <-> NADP+ + (R)-Hydroxyhexanoyl-CoA | cytosol | 1.1.1.36 | WP_038558327.1 | -
3R  3 Hydroxyacyl CoANADP oxidoreductase | 3-Oxotetradecanoyl-CoA + H+ + NADPH <-> NADP+ + (R)-3-hydroxytetradecanoyl-coa | cytosol | 1.1.1.36 | WP_038558327.1 | -
R  Hydroxyacyl CoANADP oxidoreductase | 3-Oxododecanoyl-CoA + H+ + NADPH <-> NADP+ + (R)-3-Hydroxydodecanoyl-CoA | cytosol | - | WP_038558327.1 | -
3R  3 Hydroxyacyl CoANADP oxidoreductase | 3-Oxodecanoyl-CoA + H+ + NADPH <-> NADP+ + (R)-Hydroxydecanoyl-CoA | cytosol | 1.1.1.36 | WP_038558327.1 | -

Subsystem: PHAs Metabolism